Methionine biosynthesis in Candidatus Bathyarchaeota archaeon

Genome GCA_020341775.1 (Other_Archaea); 1 of 10 orthologous groups present.

- MetE, Methionine synthase II (cobalamin-independent) (COG0620; EC 2.1.1.14): JSW72_06615 (UCB59792.1, 312 aa)
  5-methyltetrahydropteroyltri-L-glutamate + L-homocysteine = tetrahydropteroyltri-L-glutamate + L-methionine
Not found in this genome: ThrA (COG0460), MetA (COG1897), MetC (COG0626), MET2 (COG2021), MET17 (COG2873), MetH1 (COG0646), MetH2 (COG1410), MetK (COG0192), MetK2 (COG1812)
